Plant hormone signal transduction - Momordica charantia (bitter melon)
KEGG pathway mcha04075
Organism: Momordica charantia (bitter melon) (Eukaryotes > Plants > Eudicots > Cucumber family)
The steps and any description are KEGG's general ones. This genome's genes are matched to them by orthology.
Class: Environmental Information Processing > Signal transduction

[Interactions and regulation (reference wiring, genes placed by orthology)]
* Indole-3-acetate is linked to 111012360 [TIR1]/111018428 [TIR1]/111023376 [AFB2_3] and the complex of TMK1 group (TMK1, 111012604 [TMK], 111015589 [TMK], 111016233 [TMK], 111019351 [TMK]) + ABP1 (relation type not given).
* 111012360 [TIR1]/111018428 [TIR1]/111023376 [AFB2_3] inhibits IAA29 group (IAA29, IAA16, ATAUX2-11, 111004766 [IAA], 111004813 [IAA], 111005618 [IAA], 111009592 [IAA], 111009597 [IAA], 111009746 [IAA], 111009901 [IAA], 111012980 [IAA], 111014437 [IAA], 111014504 [IAA], 111014532 [IAA], 111015283 [IAA], 111016256 [IAA], 111019270 [IAA], 111019475 [IAA], 111021082 [IAA], 111021103 [IAA], 111022235 [IAA], 111022706 [IAA], 111022844 [IAA], 111022852 [IAA], 111024576 [IAA]) by ubiquitination.
* IAA29 group dissociates from ARF17 group (ARF17, ARF2, MP, ARF9, ARF10, ARF4, ARF8, ETT, ARF6, ARF1, 111013651 [ARF], 111021897 [ARF], 111023815 [ARF], 111025582 [ARF]).
* ARF17 group induces expression of IAA29 group, DFL2 group (DFL2, DFL1, 111010333 [GH3], 111011061 [GH3], 111011212 [GH3], 111011222 [GH3], 111011358 [GH3], 111020995 [GH3]) and 111005689 [SAUR] group (111005689 [SAUR], 111005839 [SAUR], 111007631 [SAUR], 111007632 [SAUR], 111007633 [SAUR], 111007634 [SAUR], 111007635 [SAUR], 111007637 [SAUR], 111007693 [SAUR], 111007759 [SAUR], 111007946 [SAUR], 111007947 [SAUR], 111007948 [SAUR], 111008980 [SAUR], 111009266 [SAUR], 111009392 [SAUR], 111010196 [SAUR], 111010673 [SAUR], 111011107 [SAUR], 111013697 [SAUR], 111015409 [SAUR], 111015410 [SAUR], 111015411 [SAUR], 111015414 [SAUR], 111015440 [SAUR], 111015441 [SAUR], 111015442 [SAUR], 111015444 [SAUR], 111015445 [SAUR], 111015446 [SAUR], 111015447 [SAUR], 111015448 [SAUR], 111015449 [SAUR], 111015450 [SAUR], 111015452 [SAUR], 111015453 [SAUR], 111015454 [SAUR], 111015455 [SAUR], 111015456 [SAUR], 111016369 [SAUR], 111016696 [SAUR], 111016994 [SAUR], 111017463 [SAUR], 111020486 [SAUR], 111022073 [SAUR], 111022319 [SAUR]).
* TMK1 group activates HA11 group (HA11, 111005040 [PMA1], 111005851 [PMA1], 111006333 [PMA1], 111007151 [PMA1], 111007272 [PMA1], 111007403 [PMA1], 111013016 [PMA1], 111020826 [PMA1], 111020931 [PMA1]) and IAA29 group by phosphorylation.
* TMK1 group inhibits TAR2/111004658 [TAA1]/111007309 [TAA1] and AHG1 group (AHG1, HAB1, 111004709 [PP2C], 111006141 [PP2C], 111011635 [PP2C], 111014462 [PP2C], 111016894 [PP2C]) by phosphorylation.
* Zeatin/N6-(Delta2-Isopentenyl)-adenine/Dihydrozeatin is linked to HK3 group (HK3, 111007822 [AHK2_3_4], 111011062 [AHK2_3_4], 111015621 [AHK2_3_4], 111023028 [AHK2_3_4]) (relation type not given).
* HK3 group activates AHP1 group (AHP1, AHP4, HP6, 111004602 [AHP], 111009189 [AHP], 111012585 [AHP], 111020657 [AHP], 111021097 [AHP], 111021845 [AHP], 111021981 [AHP], 111022693 [AHP]) by phosphorylation.
* AHP1 group activates ARR11 group (ARR11, RR18, 111006984 [ARR-B], 111007438 [ARR-B], 111009269 [ARR-B], 111009667 [ARR-B], 111011596 [ARR-B], 111013065 [ARR-B], 111018680 [ARR-B], 111020038 [ARR-B], 111021363 [ARR-B], 111022792 [ARR-B], 111023082 [ARR-B]) by phosphorylation.
* ARR11 group induces expression of RR16 group (RR16, 111006948 [ARR-A], 111010126 [ARR-A], 111011809 [ARR-A], 111015642 [ARR-A], 111019068 [ARR-A], 111021285 [ARR-A], 111025244 [ARR-A]).
* Gibberellin A1/Gibberellin A4 is linked to 111018486 [GID1]/111021843 [GID1] (relation type not given).
* Abscisate is linked to PYL2 group (PYL2, PYL4, PYL1, 111006531 [PYL], 111011483 [PYL], 111014961 [PYL], 111016426 [PYL], 111023445 [PYL], 111024613 [PYL]) (relation type not given).
* PYL2 group inhibits AHG1 group.
* AHG1 group inhibits SNRK2.7 group (SNRK2.7, OST1, 111017916 [SNRK2], 111020096 [SNRK2], 111022666 [SNRK2], 111024454 [SNRK2]) by dephosphorylation.
* SNRK2.7 group activates AREB3 group (AREB3, ABF3, ABF2, ABI5, FD, DPBF2, 111006469 [ABF], 111009009 [ABF], 111016563 [ABF], 111025063 [ABF]).
* PIL5 group (PIL5, UNE10, 111008968 [PIF], 111012049 [PIF], 111025654 [PIF], 111023303 [PIF3]) represses expression of GNC/111021952 [GATA21_22].
* Ethylene is linked to ETR1/111015975 [ETR]/111016120 [ETR] (relation type not given).
* ETR1/111015975 [ETR]/111016120 [ETR] activates 111013655 [CTR1]/111014235 [CTR1].
* 111004682 [EBF1_2] group (111004682 [EBF1_2], 111005790 [EBF1_2], 111013082 [EBF1_2], 111014530 [EBF1_2]) inhibits EIL3 group (EIL3, 111006261 [EIN3], 111008154 [EIN3], 111024073 [EIN3]) by ubiquitination.
* EIL3 group activates ERF1/111015318 [ERF1].
* Brassinolide is linked to BRI1 (relation type not given).
* The complex of BRI1 + 111011716 [BAK1]/111021671 [BAK1] activates BSK1 group (BSK1, BSK2, BSK7, 111005536 [BSK], 111008093 [BSK], 111020720 [BSK]) by phosphorylation.
* The complex of BRI1 + 111011716 [BAK1]/111021671 [BAK1] dissociates from 111013931 [BKI1]/111018578 [BKI1].
* 111005029 [MPK6] indirectly activates EIN2.
* EIN2 activates EIL3 group.
* (-)-Jasmonoyl-L-isoleucine is linked to COI1 (relation type not given).
* COI1 inhibits JAZ3 group (JAZ3, 111015215 [JAZ], 111016866 [JAZ], 111017446 [JAZ], 111021350 [JAZ], 111021622 [JAZ]) by ubiquitination.
* JAZ3 group dissociates from 111024719 [MYC2].
* 111012269 [ASK6_7_9]/111016752 [ASK6_7_9]/111018071 [ASK6_7_9] inhibits BEH2/111013950 [BZR1_2] by phosphorylation.
* BEH2/111013950 [BZR1_2] induces expression of 111007155 [TCH4]/111007479 [TCH4] and CYCD3;2 group (CYCD3;2, 111004640 [CYCD3], 111007307 [CYCD3], 111016612 [CYCD3], 111017755 [CYCD3]).
* Salicylate is linked to NPR3/111008207 [NPR1]/111021297 [NPR1] (relation type not given).
* NPR3/111008207 [NPR1]/111021297 [NPR1] activates TGA10 group (TGA10, 111004900 [TGA], 111008513 [TGA], 111010195 [TGA], 111010348 [TGA], 111012544 [TGA], 111016639 [TGA], 111020210 [TGA], 111020579 [TGA]).
* TGA10 group induces expression of 111017330 [PR1] group (111017330 [PR1], 111017362 [PR1], 111017366 [PR1], 111017380 [PR1], 111017382 [PR1], 111017384 [PR1], 111017385 [PR1], 111017389 [PR1], 111017391 [PR1], 111017396 [PR1], 111017655 [PR1], 111025075 [PR1], 111025076 [PR1], 111025078 [PR1], 111025079 [PR1]).
* 111004777 [PSK]/111017778 [PSK] activates the complex of PSKR2/111021583 [PSKR1] + 111011716 [BAK1]/111021671 [BAK1] + 111006164 [CALM] group (111006164 [CALM], 111009342 [CALM], 111015270 [CALM], 111016526 [CALM], 111021248 [CALM], 111025576 [CALM]).
* PSKR2/111021583 [PSKR1] activates CPK29 group (CPK29, CPK30, CPK13, CPK32, CRK3, 111005420 [CPK], 111005932 [CPK], 111006241 [CPK], 111007701 [CPK], 111007797 [CPK], 111008169 [CPK], 111012372 [CPK], 111013482 [CPK], 111014627 [CPK], 111017358 [CPK], 111018669 [CPK], 111019018 [CPK], 111019337 [CPK], 111019358 [CPK], 111020598 [CPK], 111021640 [CPK], 111024770 [CPK], 111025284 [CPK]).
* PSKR2/111021583 [PSKR1] activates 111007411 [CNGC17] via 3',5'-Cyclic GMP.
* CPK29 group activates GS2 group (GS2, 111011998 [glnA], 111013279 [glnA], 111020163 [glnA]) by phosphorylation.
* 111007411 [CNGC17] is linked to Potassium cation (relation type not given).
* 111007411 [CNGC17] activates 111006164 [CALM] group via Calcium cation.
* 111006164 [CALM] group activates YUC6 group (YUC6, YUC11, YUC7, 111004652 [YUCCA], 111013200 [YUCCA], 111014552 [YUCCA], 111018912 [YUCCA], 111018922 [YUCCA], 111023716 [YUCCA], 111024180 [YUCCA]).
* The complex of PSKR2/111021583 [PSKR1] + 111011716 [BAK1]/111021671 [BAK1] binds HA11 group.
* HA11 group is linked to H+ (relation type not given).

[Genes]
* 111006695: auxin transporter-like protein 2 [K13946]
* 111007976: auxin transporter-like protein 5 [K13946]
* 111012022: auxin transporter-like protein 3 [K13946]
* 111015074: auxin transporter-like protein 2 [K13946]
* 111015481: auxin transporter-like protein 5 [K13946]
* 111019401: auxin transporter-like protein 2 [K13946]
* 111023746: auxin transporter-like protein 1 [K13946]
* 111004766: auxin-responsive protein IAA29-like [K14484]
* 111004813: auxin-responsive protein IAA8-like [K14484]
* 111005618: auxin-responsive protein IAA9-like [K14484]
* IAA29 (111006703): auxin-responsive protein IAA29 isoform X1 [K14484]
* 111009592: auxin-responsive protein IAA4-like [K14484]
* 111009597: auxin-responsive protein IAA14-like [K14484]
* 111009746: auxin-responsive protein IAA13-like [K14484]
* 111009901: auxin-responsive protein IAA25-like [K14484]
* 111012980: auxin-responsive protein IAA4-like [K14484]
* IAA16 (111012999): auxin-responsive protein IAA16 [K14484]
* 111014437: auxin-responsive protein IAA29-like [K14484]
* 111014504: auxin-responsive protein IAA27-like [K14484]
* 111014532: auxin-responsive protein IAA16-like isoform X1 [K14484]
* 111015283: auxin-induced protein AUX28-like [K14484]
* ATAUX2-11 (111016247): auxin-responsive protein IAA4 [K14484]
* 111016256: auxin-responsive protein IAA14-like [K14484]
* 111019270: auxin-induced protein AUX22 [K14484]
* 111019475: auxin-responsive protein IAA27-like [K14484]
* 111021082: auxin-induced protein 22A-like [K14484]
* 111021103: auxin-responsive protein IAA26-like [K14484]
* 111022235: auxin-responsive protein IAA16-like [K14484]
* 111022706: auxin-responsive protein IAA11-like [K14484]
* 111022844: auxin-induced protein AUX28-like [K14484]
* 111022852: auxin-induced protein 22D-like [K14484]
* 111024576: auxin-responsive protein IAA13-like isoform X1 [K14484]
* 111012360: protein TRANSPORT INHIBITOR RESPONSE 1-like [K14485]
* 111018428: protein TRANSPORT INHIBITOR RESPONSE 1 [K14485]
* 111023376: protein AUXIN SIGNALING F-BOX 2-like [K27740]
* ARF17 (111005166): auxin response factor 17 [K14486]
* ARF2 (111006864): auxin response factor 2A [K14486]
* MP (111007089): auxin response factor 5 isoform X1 [K14486]
* ARF9 (111008266): auxin response factor 9 [K14486]
* ARF10 (111011178): auxin response factor 18 isoform X1 [K14486]
* ARF4 (111011210): auxin response factor 4 isoform X1 [K14486]
* ARF8 (111011795): auxin response factor 8 [K14486]
* ETT (111012363): auxin response factor 3 isoform X1 [K14486]
* 111013651: auxin response factor 18-like [K14486]
* ARF6 (111015731): auxin response factor 6 [K14486]
* 111021897: auxin response factor 19-like isoform X1 [K14486]
* ARF1 (111022288): auxin response factor 1 [K14486]
* 111023815: auxin response factor 9-like isoform X1 [K14486]
* 111025582: auxin response factor 18-like [K14486]
* 111010333: indole-3-acetic acid-amido synthetase GH3.6-like [K14487]
* DFL2 (111011043): indole-3-acetic acid-amido synthetase GH3.10 [K14487]
* 111011061: indole-3-acetic acid-amido synthetase GH3.5-like [K14487]
* 111011212: indole-3-acetic acid-amido synthetase GH3.6-like isoform X1 [K14487]
* 111011222: indole-3-acetic acid-amido synthetase GH3.6-like [K14487]
* 111011358: indole-3-acetic acid-amido synthetase GH3.6-like [K14487]
* DFL1 (111012866): indole-3-acetic acid-amido synthetase GH3.6-like [K14487]
* 111020995: indole-3-acetic acid-amido synthetase GH3.17-like [K14487]
* 111005689: auxin-responsive protein SAUR50 [K14488]
* 111005839: auxin-responsive protein SAUR15 [K14488]
* 111007631: auxin-responsive protein SAUR50-like [K14488]
* 111007632: indole-3-acetic acid-induced protein ARG7-like [K14488]
* 111007633: auxin-induced protein 15A-like [K14488]
* 111007634: auxin-induced protein 15A-like [K14488]
* 111007635: auxin-induced protein 15A-like [K14488]
* 111007637: auxin-responsive protein SAUR21-like [K14488]
* 111007693: auxin-induced protein 15A-like [K14488]
* 111007759: indole-3-acetic acid-induced protein ARG7-like [K14488]
* 111007946: auxin-induced protein X15-like [K14488]
* 111007947: auxin-responsive protein SAUR24-like [K14488]
* 111007948: auxin-responsive protein SAUR68-like [K14488]
* 111008980: indole-3-acetic acid-induced protein ARG7-like [K14488]
* 111009266: auxin-induced protein 6B-like [K14488]
* 111009392: auxin-responsive protein SAUR36-like [K14488]
* 111010196: auxin-responsive protein SAUR50 [K14488]
* 111010673: auxin-responsive protein SAUR50-like [K14488]
* 111011107: auxin-responsive protein SAUR50-like [K14488]
* 111013697: uncharacterized protein LOC111013697 [K14488]
* 111015409: auxin-responsive protein SAUR24-like [K14488]
* 111015410: uncharacterized protein LOC111015410 [K14488]
* 111015411: auxin-responsive protein SAUR23-like [K14488]
* 111015414: auxin-responsive protein SAUR24-like [K14488]
* 111015440: auxin-responsive protein SAUR50-like [K14488]
* 111015441: auxin-responsive protein SAUR20-like [K14488]
* 111015442: auxin-responsive protein SAUR21-like [K14488]
* 111015444: auxin-responsive protein SAUR23-like [K14488]
* 111015445: auxin-responsive protein SAUR23-like [K14488]
* 111015446: auxin-responsive protein SAUR23-like [K14488]
* 111015447: auxin-responsive protein SAUR21-like [K14488]
* 111015448: auxin-responsive protein SAUR24-like [K14488]
* 111015449: auxin-responsive protein SAUR21-like [K14488]
* 111015450: auxin-responsive protein SAUR21-like [K14488]
* 111015452: auxin-responsive protein SAUR23-like [K14488]
* 111015453: auxin-responsive protein SAUR23-like [K14488]
* 111015454: auxin-responsive protein SAUR23-like [K14488]
* 111015455: auxin-responsive protein SAUR21-like [K14488]
* 111015456: auxin-responsive protein SAUR24-like [K14488]
* 111016369: auxin-responsive protein SAUR32-like [K14488]
* 111016696: auxin-responsive protein SAUR71 [K14488]
* 111016994: auxin-responsive protein SAUR61 [K14488]
* 111017463: auxin-responsive protein SAUR71-like [K14488]
* 111020486: auxin-responsive protein SAUR50-like [K14488]
* 111022073: auxin-responsive protein SAUR32-like [K14488]
* 111022319: auxin-responsive protein SAUR71-like [K14488]
* ABP1 (111018456): auxin-binding protein T85 isoform X1 [K27415]
* TMK1 (111011885): receptor protein kinase TMK1 [K00924; EC 2.7.11.1]
* 111012604: receptor-like kinase TMK3 [K00924; EC 2.7.11.1]
* 111015589: receptor protein kinase TMK1-like [K00924; EC 2.7.11.1]
* 111016233: receptor-like kinase TMK4 [K00924; EC 2.7.11.1]
* 111019351: receptor-like kinase TMK3 [K00924; EC 2.7.11.1]
* 111025488: mitogen-activated protein kinase 3-like [K20536; EC 2.7.11.24]
* 111005029: mitogen-activated protein kinase homolog MMK1 [K14512; EC 2.7.11.24]
* 111004658: L-tryptophan--pyruvate aminotransferase 1-like isoform X1 [K16903; EC 2.6.1.99]
* 111007309: tryptophan aminotransferase-related protein 2-like [K16903; EC 2.6.1.99]
* TAR2 (111008686): tryptophan aminotransferase-related protein 1-like [K16903; EC 2.6.1.99]
* 111004709: probable protein phosphatase 2C 53 [K14497; EC 3.1.3.16]
* 111006141: protein phosphatase 2C 3-like [K14497; EC 3.1.3.16]
* 111011635: probable protein phosphatase 2C 8 [K14497; EC 3.1.3.16]
* AHG1 (111011675): probable protein phosphatase 2C 75 [K14497; EC 3.1.3.16]
* 111014462: probable protein phosphatase 2C 6 [K14497; EC 3.1.3.16]
* 111016894: probable protein phosphatase 2C 6 [K14497; EC 3.1.3.16]
* HAB1 (111020307): protein phosphatase 2C 16 [K14497; EC 3.1.3.16]
* 111005040: plasma membrane ATPase 4-like [K01535; EC 7.1.2.1]
* 111005851: plasma membrane ATPase 4-like [K01535; EC 7.1.2.1]
* 111006333: plasma membrane ATPase 3-like isoform X1 [K01535; EC 7.1.2.1]
* 111007151: ATPase 11, plasma membrane-type-like isoform X1 [K01535; EC 7.1.2.1]
* 111007272: ATPase 8, plasma membrane-type-like [K01535; EC 7.1.2.1]
* 111007403: plasma membrane ATPase 4-like [K01535; EC 7.1.2.1]
* HA11 (111008708): ATPase 11, plasma membrane-type [K01535; EC 7.1.2.1]
* 111013016: ATPase 8, plasma membrane-type isoform X1 [K01535; EC 7.1.2.1]
* 111020826: plasma membrane ATPase 4 [K01535; EC 7.1.2.1]
* 111020931: ATPase 9, plasma membrane-type [K01535; EC 7.1.2.1]
* 111007822: histidine kinase 2-like isoform X1 [K14489; EC 2.7.13.3]
* 111011062: histidine kinase 2-like [K14489; EC 2.7.13.3]
* 111015621: histidine kinase 4-like [K14489; EC 2.7.13.3]
* HK3 (111022567): histidine kinase 3 [K14489; EC 2.7.13.3]
* 111023028: histidine kinase 4 [K14489; EC 2.7.13.3]
* 111004602: histidine-containing phosphotransfer protein 4-like isoform X1 [K14490]
* 111009189: histidine-containing phosphotransfer protein 1-like [K14490]
* AHP1 (111009687): histidine-containing phosphotransfer protein 1 [K14490]
* 111012585: uncharacterized protein LOC111012585 isoform X1 [K14490]
* AHP4 (111016911): histidine-containing phosphotransfer protein 4-like isoform X1 [K14490]
* 111020657: histidine-containing phosphotransfer protein 1-like isoform X1 [K14490]
* 111021097: histidine-containing phosphotransfer protein 4-like isoform X1 [K14490]
* HP6 (111021104): pseudo histidine-containing phosphotransfer protein 6 [K14490]
* 111021845: pseudo histidine-containing phosphotransfer protein 5-like [K14490]
* 111021981: histidine-containing phosphotransfer protein 1-like [K14490]
* 111022693: histidine-containing phosphotransfer protein 1-like isoform X1 [K14490]
* ARR11 (111004635): two-component response regulator ARR11 isoform X1 [K14491]
* RR18 (111006888): two-component response regulator ARR12 isoform X1 [K14491]
* 111006984: two-component response regulator ORR24-like [K14491]
* 111007438: two-component response regulator ARR12-like [K14491]
* 111009269: two-component response regulator ARR2-like [K14491]
* 111009667: two-component response regulator ARR2 [K14491]
* 111011596: two-component response regulator ARR14-like [K14491]
* 111013065: two-component response regulator ORR24-like isoform X1 [K14491]
* 111018680: two-component response regulator ORR24-like [K14491]
* 111020038: putative two-component response regulator-like APRR6 isoform X1 [K14491]
* 111021363: uncharacterized protein LOC111021363 [K14491]
* 111022792: two-component response regulator ORR23-like [K14491]
* 111023082: two-component response regulator ORR26-like [K14491]
* 111006948: two-component response regulator ARR5-like [K14492]
* 111010126: two-component response regulator ORR4-like [K14492]
* 111011809: two-component response regulator ARR17-like [K14492]
* 111015642: two-component response regulator ORR4-like [K14492]
* RR16 (111015940): two-component response regulator ARR17 [K14492]
* 111019068: two-component response regulator ARR5-like [K14492]
* 111021285: two-component response regulator ARR8-like [K14492]
* 111025244: two-component response regulator ARR8-like [K14492]
* 111018486: gibberellin receptor GID1B-like [K14493; EC 3.-.-.-]
* 111021843: gibberellin receptor GID1C-like [K14493; EC 3.-.-.-]
* SLY1 (111019550): F-box protein GID2 [K14495]
* 111004542: transcription factor SPATULA-like [K28361]
* 111005338: transcription factor SPATULA-like [K28361]
* 111008968: LOW QUALITY PROTEIN: transcription factor PIF7-like [K16189]
* 111012049: transcription factor PIF4-like [K16189]
* PIL5 (111013681): transcription factor PIF1 [K16189]
* UNE10 (111017813): transcription factor UNE10-like [K16189]
* 111025654: transcription factor PIF1-like isoform X1 [K16189]
* 111023303: transcription factor PIF3-like [K12126]
* GNC (111016549): GATA transcription factor 21-like [K28360]
* 111021952: GATA transcription factor 21-like [K28360]
* 111006531: abscisic acid receptor PYL4-like [K14496]
* PYL2 (111010957): abscisic acid receptor PYL2 isoform X1 [K14496]
* 111011483: abscisic acid receptor PYL8-like [K14496]
* PYL4 (111013861): abscisic acid receptor PYL4-like [K14496]
* 111014961: abscisic acid receptor PYL4-like [K14496]
* 111016426: abscisic acid receptor PYL9 [K14496]
* 111023445: abscisic acid receptor PYL9-like [K14496]
* PYL1 (111023466): abscisic acid receptor PYR1 [K14496]
* 111024613: abscisic acid receptor PYL8-like [K14496]
* SNRK2.7 (111005881): serine/threonine-protein kinase SAPK2-like [K14498; EC 2.7.11.1]
* OST1 (111007601): serine/threonine-protein kinase SRK2E isoform X1 [K14498; EC 2.7.11.1]
* 111017916: serine/threonine-protein kinase SRK2I [K14498; EC 2.7.11.1]
* 111020096: serine/threonine-protein kinase SRK2A-like [K14498; EC 2.7.11.1]
* 111022666: serine/threonine-protein kinase SAPK3-like [K14498; EC 2.7.11.1]
* 111024454: serine/threonine-protein kinase SRK2H-like [K14498; EC 2.7.11.1]
* AREB3 (111006273): ABSCISIC ACID-INSENSITIVE 5-like protein 2 [K14432]
* 111006469: G-box-binding factor 4-like isoform X1 [K14432]
* ABF3 (111007889): ABSCISIC ACID-INSENSITIVE 5-like protein 6 isoform X1 [K14432]
* 111009009: bZIP transcription factor 27-like [K14432]
* ABF2 (111013971): ABSCISIC ACID-INSENSITIVE 5-like protein 5 isoform X1 [K14432]
* ABI5 (111014388): protein ABSCISIC ACID-INSENSITIVE 5 isoform X1 [K14432]
* FD (111014880): protein FD-like [K14432]
* 111016563: ABSCISIC ACID-INSENSITIVE 5-like protein 2 isoform X1 [K14432]
* DPBF2 (111020573): ABSCISIC ACID-INSENSITIVE 5-like protein 1 isoform X1 [K14432]
* 111025063: G-box-binding factor 4-like isoform X1 [K14432]
* 111015975: ethylene receptor 2 [K14509; EC 2.7.13.-]
* 111016120: probable ethylene response sensor 1 isoform X1 [K14509; EC 2.7.13.-]
* ETR1 (111018171): ethylene receptor 1 [K14509; EC 2.7.13.-]
* 111013655: serine/threonine-protein kinase CTR1 [K14510; EC 2.7.11.1]
* 111014235: serine/threonine-protein kinase CTR1-like isoform X1 [K14510; EC 2.7.11.1]
* EIN2 (111013599): ethylene-insensitive protein 2 isoform X1 [K14513]
* 111006261: ETHYLENE INSENSITIVE 3-like 1 protein [K14514]
* 111008154: putative ETHYLENE INSENSITIVE 3-like 4 protein [K14514]
* EIL3 (111021440): ETHYLENE INSENSITIVE 3-like 3 protein [K14514]
* 111024073: protein ETHYLENE INSENSITIVE 3-like [K14514]
* 111004682: EIN3-binding F-box protein 1-like [K14515]
* 111005790: EIN3-binding F-box protein 1 [K14515]
* 111013082: EIN3-binding F-box protein 1-like [K14515]
* 111014530: EIN3-binding F-box protein 1-like [K14515]
* 111015318: ethylene-responsive transcription factor 1B-like [K14516]
* ERF1 (111018935): ethylene-responsive transcription factor 1B [K14516]
* 111011716: BRASSINOSTEROID INSENSITIVE 1-associated receptor kinase 1-like [K13416; EC 2.7.10.1, 2.7.11.1]
* 111021671: BRASSINOSTEROID INSENSITIVE 1-associated receptor kinase 1-like isoform X1 [K13416; EC 2.7.10.1, 2.7.11.1]
* BRI1 (111005517): protein BRASSINOSTEROID INSENSITIVE 1 [K13415; EC 2.7.10.1, 2.7.11.1]
* 111013931: BRI1 kinase inhibitor 1-like [K14499]
* 111018578: BRI1 kinase inhibitor 1-like [K14499]
* 111005536: probable serine/threonine-protein kinase At4g35230 [K14500; EC 2.7.11.1]
* 111008093: probable serine/threonine-protein kinase At5g41260 [K14500; EC 2.7.11.1]
* BSK1 (111011314): probable serine/threonine-protein kinase At4g35230 [K14500; EC 2.7.11.1]
* BSK2 (111016065): probable serine/threonine-protein kinase At4g35230 [K14500; EC 2.7.11.1]
* 111020720: probable serine/threonine-protein kinase At4g35230 isoform X1 [K14500; EC 2.7.11.1]
* BSK7 (111025946): probable serine/threonine-protein kinase At5g41260 [K14500; EC 2.7.11.1]
* 111012269: shaggy-related protein kinase eta isoform X1 [K14502; EC 2.7.11.1]
* 111016752: shaggy-related protein kinase zeta [K14502; EC 2.7.11.1]
* 111018071: shaggy-related protein kinase eta-like isoform X1 [K14502; EC 2.7.11.1]
* BEH2 (111005666): BES1/BZR1 homolog protein 2 [K14503]
* 111013950: protein BRASSINAZOLE-RESISTANT 1-like [K14503]
* 111007155: xyloglucan endotransglucosylase/hydrolase protein 22-like [K14504; EC 2.4.1.207]
* 111007479: probable xyloglucan endotransglucosylase/hydrolase protein 23 [K14504; EC 2.4.1.207]
* 111004640: cyclin-D3-2-like [K14505]
* CYCD3;2 (111005315): cyclin-D3-3 [K14505]
* 111007307: cyclin-D3-1-like [K14505]
* 111016612: cyclin-D3-1-like [K14505]
* 111017755: cyclin-D3-1-like [K14505]
* 111016355: jasmonic acid-amido synthetase JAR1-like [K14506; EC 6.3.2.52]
* 111025068: jasmonic acid-amido synthetase JAR1-like isoform X1 [K14506; EC 6.3.2.52]
* COI1 (111023747): coronatine-insensitive protein 1 [K13463]
* JAZ3 (111008823): protein TIFY 6B [K13464]
* 111015215: protein TIFY 9-like isoform X1 [K13464]
* 111016866: protein TIFY 11B-like [K13464]
* 111017446: protein TIFY 9 [K13464]
* 111021350: protein TIFY 6B-like [K13464]
* 111021622: protein TIFY 10B-like [K13464]
* 111024719: transcription factor MYC2-like [K13422]
* 111008207: BTB/POZ domain and ankyrin repeat-containing protein NPR2-like [K14508]
* NPR3 (111012607): regulatory protein NPR3-like [K14508]
* 111021297: regulatory protein NPR5 [K14508]
* 111004900: transcription factor TGA6-like isoform X1 [K14431]
* 111008513: transcription factor TGA1-like isoform X1 [K14431]
* 111010195: transcription factor TGA2.2 isoform X1 [K14431]
* 111010348: transcription factor HBP-1b(c38)-like isoform X1 [K14431]
* 111012544: transcription factor TGA9-like isoform X1 [K14431]
* 111016639: transcription factor TGA2.3-like [K14431]
* 111020210: transcription factor TGA7-like isoform X1 [K14431]
* 111020579: transcription factor TGA2.3-like isoform X1 [K14431]
* TGA10 (111021530): bZIP transcription factor TGA10-like [K14431]
* 111017330: pathogenesis-related leaf protein 4-like [K13449]
* 111017362: pathogenesis-related protein PR-1 type-like [K13449]
* 111017366: basic form of pathogenesis-related protein 1-like [K13449]
* 111017380: basic form of pathogenesis-related protein 1-like [K13449]
* 111017382: pathogenesis-related leaf protein 6-like [K13449]
* 111017384: basic form of pathogenesis-related protein 1-like [K13449]
* 111017385: basic form of pathogenesis-related protein 1-like [K13449]
* 111017389: basic form of pathogenesis-related protein 1-like [K13449]
* 111017391: basic form of pathogenesis-related protein 1-like [K13449]
* 111017396: basic form of pathogenesis-related protein 1-like [K13449]
* 111017655: basic form of pathogenesis-related protein 1-like [K13449]
* 111025075: basic form of pathogenesis-related protein 1-like [K13449]
* 111025076: basic form of pathogenesis-related protein 1-like [K13449]
* 111025078: basic form of pathogenesis-related protein 1-like [K13449]
* 111025079: basic form of pathogenesis-related protein 1-like [K13449]
* 111004777: uncharacterized protein LOC111004777 [K27627]
* 111017778: phytosulfokines-like [K27627]
* 111021583: phytosulfokine receptor 1-like [K27625; EC 2.7.11.1, 4.6.1.2]
* PSKR2 (111012831): phytosulfokine receptor 2 [K27626; EC 2.7.11.1]
* 111006164: probable calcium-binding protein CML45 [K02183]
* 111009342: calmodulin-A [K02183]
* 111015270: calmodulin-like [K02183]
* 111016526: calmodulin-7-like [K02183]
* 111021248: calmodulin-7 [K02183]
* 111025576: probable calcium-binding protein CML45 [K02183]
* CPK29 (111004865): calcium-dependent protein kinase 29 [K13412; EC 2.7.11.1]
* 111005420: calcium-dependent protein kinase 28-like [K13412; EC 2.7.11.1]
* 111005932: CDPK-related kinase 5-like [K13412; EC 2.7.11.1]
* 111006241: calcium and calcium/calmodulin-dependent serine/threonine-protein kinase-like [K13412; EC 2.7.11.1]
* 111007701: CDPK-related kinase 5-like [K13412; EC 2.7.11.1]
* 111007797: calcium-dependent protein kinase 26 [K13412; EC 2.7.11.1]
* 111008169: calcium-dependent protein kinase 1-like [K13412; EC 2.7.11.1]
* CPK30 (111008870): calcium-dependent protein kinase 10 [K13412; EC 2.7.11.1]
* 111012372: calcium-dependent protein kinase 21-like [K13412; EC 2.7.11.1]
* 111013482: calcium-dependent protein kinase 11 [K13412; EC 2.7.11.1]
* 111014627: calcium-dependent protein kinase 24-like [K13412; EC 2.7.11.1]
* CPK13 (111015113): calcium-dependent protein kinase 13 [K13412; EC 2.7.11.1]
* 111017358: calcium-dependent protein kinase 8-like [K13412; EC 2.7.11.1]
* 111018669: calcium-dependent protein kinase 1-like [K13412; EC 2.7.11.1]
* 111019018: calcium-dependent protein kinase 2-like [K13412; EC 2.7.11.1]
* 111019337: calcium-dependent protein kinase 26-like [K13412; EC 2.7.11.1]
* 111019358: calcium-dependent protein kinase 20-like [K13412; EC 2.7.11.1]
* CPK32 (111019569): calcium-dependent protein kinase 32-like [K13412; EC 2.7.11.1]
* 111020598: calcium-dependent protein kinase 2-like [K13412; EC 2.7.11.1]
* 111021640: calcium-dependent protein kinase 8-like [K13412; EC 2.7.11.1]
* CRK3 (111024369): CDPK-related kinase 3 [K13412; EC 2.7.11.1]
* 111024770: CDPK-related kinase 5-like [K13412; EC 2.7.11.1]
* 111025284: calcium-dependent protein kinase SK5-like [K13412; EC 2.7.11.1]
* GS2 (111009350): glutamine synthetase leaf isozyme, chloroplastic [K01915; EC 6.3.1.2]
* 111011998: glutamine synthetase nodule isozyme-like [K01915; EC 6.3.1.2]
* 111013279: glutamine synthetase nodule isozyme [K01915; EC 6.3.1.2]
* 111020163: glutamine synthetase nodule isozyme-like [K01915; EC 6.3.1.2]
* 111007411: cyclic nucleotide-gated ion channel 17-like [K27629]
* 111004652: probable indole-3-pyruvate monooxygenase YUCCA4 isoform X1 [K11816; EC 1.14.13.168]
* YUC6 (111004994): indole-3-pyruvate monooxygenase YUCCA6-like [K11816; EC 1.14.13.168]
* 111013200: probable indole-3-pyruvate monooxygenase YUCCA10 [K11816; EC 1.14.13.168]
* 111014552: indole-3-pyruvate monooxygenase YUCCA2-like [K11816; EC 1.14.13.168]
* 111018912: probable indole-3-pyruvate monooxygenase YUCCA10 [K11816; EC 1.14.13.168]
* 111018922: probable indole-3-pyruvate monooxygenase YUCCA10 [K11816; EC 1.14.13.168]
* YUC11 (111021146): probable indole-3-pyruvate monooxygenase YUCCA11 [K11816; EC 1.14.13.168]
* 111023716: probable indole-3-pyruvate monooxygenase YUCCA8 [K11816; EC 1.14.13.168]
* 111024180: probable indole-3-pyruvate monooxygenase YUCCA8 [K11816; EC 1.14.13.168]
* YUC7 (111024579): probable indole-3-pyruvate monooxygenase YUCCA3 [K11816; EC 1.14.13.168]
* PUB14 (111010255): U-box domain-containing protein 14 [K27628; EC 2.3.2.27]
* 111025253: U-box domain-containing protein 13-like [K27628; EC 2.3.2.27]
